# alpha-Linolenic acid metabolism - Monoraphidium neglectum
KEGG pathway mng00592
Organism: Monoraphidium neglectum (Eukaryotes > Plants > Green algae > Chlorophyceae)
Projected from a reference pathway through KEGG orthologs, so not all of it need apply to this organism.
Class: Metabolism > Lipid metabolism

Jasmonic acid biosynthesis (module M00113, partly present)
1. (9Z,12Z,15Z)-Octadecatrienoic acid => 13(S)-HPOT. (9Z,12Z,15Z)-Octadecatrienoic acid + Oxygen <=> 13(S)-HPOT (R07869, EC 1.13.11.12). Catalysed by lipoxygenase: MNEG_2334.
2. 13(S)-HPOT => (9Z,15Z)-(13S)-12,13-Epoxyoctadeca-9,11,15-trienoic acid. Reaction R07863. No gene is listed for this step.
3. (9Z,15Z)-(13S)-12,13-Epoxyoctadeca-9,11,15-trienoic acid => (9S,13S,15Z)-12-Oxophyto-10,15-dienoate. Reaction R03402. No gene is listed for this step.
4. (9S,13S,15Z)-12-Oxophyto-10,15-dienoate => (9S,13S,15Z)-12-Oxo-10,11-dihydrophyto-15-enoate. (9S,13S,15Z)-12-Oxo-10,11-dihydrophyto-15-enoate + NADP+ <=> (9S,13S,15Z)-12-Oxophyto-10,15-dienoate + NADPH + H+ (R03401, EC 1.3.1.42). Catalysed by 12-oxophytodienoic acid reductase: MNEG_4295.
5. (9S,13S,15Z)-12-Oxo-10,11-dihydrophyto-15-enoate => OPC8-CoA. Reaction R07887. No gene is listed for this step.
6. OPC8-CoA => trans-2-Enoyl-OPC8-CoA. OPC8-CoA + FAD <=> trans-2-Enoyl-OPC8-CoA + FADH2 (R07888, EC 1.3.3.6). Catalysed by acyl-CoA oxidase: MNEG_5833.
7. trans-2-Enoyl-OPC8-CoA => 3-Oxo-OPC8-CoA. Reaction R07889 or R07890. No gene is listed for this step.
8. 3-Oxo-OPC8-CoA => OPC6-CoA. OPC6-CoA + Acetyl-CoA <=> CoA + 3-Oxo-OPC8-CoA (R07891, EC 2.3.1.16). Catalysed by acetyl-CoA acyltransferase 1: MNEG_15234.
9. OPC6-CoA => trans-2-Enoyl-OPC6-CoA. OPC6-CoA + FAD <=> trans-2-Enoyl-OPC6-CoA + FADH2 (R07892, EC 1.3.3.6). Catalysed by acyl-CoA oxidase: MNEG_5833.
10. trans-2-Enoyl-OPC6-CoA => 3-Oxo-OPC6-CoA. Reaction R07893 or R07894. No gene is listed for this step.
11. 3-Oxo-OPC6-CoA => OPC4-CoA. OPC4-CoA + Acetyl-CoA <=> CoA + 3-Oxo-OPC6-CoA (R07895, EC 2.3.1.16). Catalysed by acetyl-CoA acyltransferase 1: MNEG_15234.
12. OPC4-CoA => trans-2-Enoyl-OPC4-CoA. OPC4-CoA + FAD <=> trans-2-Enoyl-OPC4-CoA + FADH2 (R07896, EC 1.3.3.6). Catalysed by acyl-CoA oxidase: MNEG_5833.
13. trans-2-Enoyl-OPC4-CoA => 3-Oxo-OPC4-CoA. Reaction R07897 or R07898. No gene is listed for this step.
14. 3-Oxo-OPC4-CoA => (+)-7-Isojasmonic acid CoA. (+)-7-Isojasmonic acid CoA + Acetyl-CoA <=> CoA + 3-Oxo-OPC4-CoA (R07899, EC 2.3.1.16). Catalysed by acetyl-CoA acyltransferase 1: MNEG_15234.
15. (+)-7-Isojasmonic acid CoA => (+)-7-Isojasmonic acid. Reaction R07902. No gene is listed for this step.

Further reactions
* (9Z,12Z,15Z)-Octadecatrienoic acid => 9(S)-HPOT. (9Z,12Z,15Z)-Octadecatrienoic acid + Oxygen <=> 9(S)-HPOT (R07864, EC 1.13.11.12). Catalysed by lipoxygenase: MNEG_2334.
* Phosphatidylcholine => (9Z,12Z,15Z)-Octadecatrienoic acid. Phosphatidylcholine + H2O <=> 1-Acyl-sn-glycero-3-phosphocholine + (9Z,12Z,15Z)-Octadecatrienoic acid (R07859, EC 3.1.1.4). Catalysed by TAG lipase / steryl ester hydrolase / phospholipase A2 / LPA acyltransferase: MNEG_15802.
